A KEGG organism pathway
Organism: Gordonia amarae (Prokaryotes > Bacteria > Actinomycetota > Gordonia)
The steps and any description are KEGG's general ones. This genome's genes are matched to them by orthology.
Only part of this genome's gene assignments is listed here.

Reactions:
- 2-Bromomaleylacetate => 2-Maleylacetate. 2-Bromomaleylacetate + NADH + H+ <=> 2-Maleylacetate + NAD+ + Bromide (R07781, EC 1.3.1.32). Catalysed by maleylacetate reductase: GII34_02380, GII34_07125, GII34_22305.
- 3-Fluorocatechol => 2-Fluoro-cis,cis-muconate. 3-Fluorocatechol + Oxygen <=> 2-Fluoro-cis,cis-muconate (R08114, EC 1.13.11.1). Catalysed by catechol 1,2-dioxygenase: GII34_07115, catA (GII34_20380).
- 5-Fluoromuconolactone => 2-Maleylacetate. 5-Fluoromuconolactone + H2O <=> 2-Maleylacetate + Hydrofluoric acid (R08120, EC 3.1.1.45). Catalysed by carboxymethylenebutenolidase: GII34_10330.
- 4-Fluorocatechol => 3-Fluoro-cis,cis-muconate. 4-Fluorocatechol + Oxygen <=> 3-Fluoro-cis,cis-muconate (R08115, EC 1.13.11.1). Catalysed by catechol 1,2-dioxygenase: GII34_07115, catA.
- 3-Fluoro-cis,cis-muconate <=> 4-Fluoromuconolactone (R08116, EC 5.5.1.1). Catalysed by muconate cycloisomerase: GII34_07120.
- 4-Fluoromuconolactone => 2-Maleylacetate. 4-Fluoromuconolactone + H2O <=> 2-Maleylacetate + Hydrofluoric acid (R08121, EC 3.1.1.45). Catalysed by carboxymethylenebutenolidase: GII34_10330.

This pathway is Fluorobenzoate degradation - Gordonia amarae.
KEGG pathway gam00364
Class: Metabolism > Xenobiotics biodegradation and metabolism
